Pathway: Pyrimidine metabolism - Enterococcus casseliflavus
KEGG pathway ecas00240
Organism: Enterococcus casseliflavus (Prokaryotes > Bacteria > Bacilli > Enterococcus)
Genes are placed on KEGG's reference pathway by orthology. The organism may not use every step.
Class: Metabolism > Nucleotide metabolism

## De novo pyrimidine biosynthesis, glutamine (+ PRPP) => UMP (module M00051, partly present)
1. L-Glutamine => Carbamoyl phosphate. 2 ATP + L-Glutamine + HCO3- + H2O <=> 2 ADP + Orthophosphate + L-Glutamate + Carbamoyl phosphate (R00575, EC 6.3.5.5). Catalysed by carbamoyl-phosphate synthase large subunit: ECBG_00990; carbamoyl-phosphate synthase small subunit: ECBG_00991.
2. Carbamoyl phosphate => N-Carbamoyl-L-aspartate. Carbamoyl phosphate + L-Aspartate <=> Orthophosphate + N-Carbamoyl-L-aspartate (R01397, EC 2.1.3.2). Catalysed by aspartate carbamoyltransferase catalytic subunit: ECBG_00993.
3. N-Carbamoyl-L-aspartate <=> (S)-Dihydroorotate. (S)-Dihydroorotate + H2O <=> N-Carbamoyl-L-aspartate (R01993, EC 3.5.2.3). Catalysed by dihydroorotase: ECBG_00586, ECBG_00992.
4. (S)-Dihydroorotate <=> Orotate. (S)-Dihydroorotate + Fumarate <=> Orotate + Succinate (R01867, EC 1.3.98.1). Catalysed by dihydroorotate dehydrogenase (fumarate): ECBG_02253. Alternatively: (S)-Dihydroorotate + NAD+ <=> Orotate + H+ + NADH (R01869, EC 1.3.1.14). Catalysed by dihydroorotate dehydrogenase electron transfer subunit: ECBG_00989; dihydroorotate dehydrogenase (NAD+) catalytic subunit: ECBG_00988.
5. Orotate + 5-Phospho-alpha-D-ribose 1-diphosphate <=> Orotidine 5'-phosphate. Orotidine 5'-phosphate + Diphosphate <=> Orotate + 5-Phospho-alpha-D-ribose 1-diphosphate (R01870, EC 2.4.2.10). Catalysed by orotate phosphoribosyltransferase: ECBG_00986.
6. Orotidine 5'-phosphate => UMP. Orotidine 5'-phosphate <=> UMP + CO2 (R00965, EC 4.1.1.23). Catalysed by orotidine-5'-phosphate decarboxylase: ECBG_00987.

## Pyrimidine deoxyribonucleotide biosynthesis, UDP => dTTP (module M00938, partly present)
1. UDP => dUDP. dUDP + Thioredoxin disulfide + H2O <=> Thioredoxin + UDP (R02018, EC 1.17.4.1). Catalysed by ribonucleoside-diphosphate reductase alpha chain: ECBG_00060, ECBG_00136; ribonucleoside-diphosphate reductase beta chain: ECBG_00059.
2. dUDP <=> dUTP. Reaction R02331. No gene is listed for this step.
3. dUTP => dUMP. dUTP + H2O <=> dUMP + Diphosphate (R02100, EC 3.6.1.23). Catalysed by dUTP diphosphatase: ECBG_01170.
4. dUMP => dTMP. dUMP + 5,10-Methylenetetrahydrofolate <=> Dihydrofolate + dTMP (R02101, EC 2.1.1.45). Catalysed by thymidylate synthase: ECBG_01935.
5. dTMP => dTDP. ATP + dTMP <=> ADP + dTDP (R02094, EC 2.7.4.9). Catalysed by dTMP kinase: ECBG_02050.
6. dTDP <=> dTTP. Reaction R02093. No gene is listed for this step.

## Pyrimidine ribonucleotide biosynthesis, UMP => UDP/UTP,CDP/CTP (module M00052, partly present)
1. UMP <=> UDP. ATP + UMP <=> ADP + UDP (R00158, EC 2.7.4.22). Catalysed by uridylate kinase: ECBG_01869.
2. UDP <=> UTP. Reaction R00156. No gene is listed for this step.
3. UTP => CTP. ATP + UTP + Ammonia <=> ADP + Orthophosphate + CTP (R00571, EC 6.3.4.2). Catalysed by CTP synthase: ECBG_02572. Alternatively: ATP + UTP + L-Glutamine + H2O <=> ADP + Orthophosphate + CTP + L-Glutamate (R00573, EC 6.3.4.2). Catalysed by CTP synthase: ECBG_02572.
4. CTP <=> CDP. Reaction R00570. No gene is listed for this step.

## Further reactions
- Uracil => UMP. UMP + Diphosphate <=> Uracil + 5-Phospho-alpha-D-ribose 1-diphosphate (R00966, EC 2.4.2.9). Catalysed by uracil phosphoribosyltransferase: ECBG_02360; pyrimidine operon attenuation protein / uracil phosphoribosyltransferase: ECBG_00995.
- Uridine => UMP. ATP + Uridine <=> ADP + UMP (R00964, EC 2.7.1.48). Catalysed by uridine kinase: ECBG_02381.
- Uridine => UMP. UTP + Uridine <=> UDP + UMP (R00967). Catalysed by uridine kinase: ECBG_02381.
- Uridine => UMP. GTP + Uridine <=> GDP + UMP (R00968, EC 2.7.1.48). Catalysed by uridine kinase: ECBG_02381.
- Uridine => UMP. ITP + Uridine <=> IDP + UMP (R00970). Catalysed by uridine kinase: ECBG_02381.
- Uridine <=> Uracil. Uridine + Orthophosphate <=> Uracil + alpha-D-Ribose 1-phosphate (R01876, EC 2.4.2.2). Catalysed by pyrimidine-nucleoside phosphorylase: ECBG_01364.
- Uridine => UMP. dGTP + Uridine <=> dGDP + UMP (R01880). Catalysed by uridine kinase: ECBG_02381.
- Uridine => UMP. dTTP + Uridine <=> dTDP + UMP (R02097). Catalysed by uridine kinase: ECBG_02381.
- Uridine => UMP. dCTP + Uridine <=> dCDP + UMP (R02327). Catalysed by uridine kinase: ECBG_02381.
- Uridine => UMP. dUTP + Uridine <=> dUDP + UMP (R02332). Catalysed by uridine kinase: ECBG_02381.
- dUMP => dUDP. ATP + dUMP <=> ADP + dUDP (R02098, EC 2.7.4.9). Catalysed by dTMP kinase: ECBG_02050.
- Deoxyuridine => dUMP. ATP + Deoxyuridine <=> ADP + dUMP (R02099, EC 2.7.1.21). Catalysed by thymidine kinase: ECBG_02355.
- Deoxyuridine <=> Uracil. Deoxyuridine + Orthophosphate <=> Uracil + 2-Deoxy-D-ribose 1-phosphate (R02484, EC 2.4.2.2). Catalysed by pyrimidine-nucleoside phosphorylase: ECBG_01364.
- Thymidine => dTMP. ATP + Thymidine <=> ADP + dTMP (R01567, EC 2.7.1.21). Catalysed by thymidine kinase: ECBG_02355.
- Thymidine <=> Thymine + 2-Deoxy-D-ribose 1-phosphate. Thymidine + Orthophosphate <=> Thymine + 2-Deoxy-D-ribose 1-phosphate (R01570, EC 2.4.2.2). Catalysed by pyrimidine-nucleoside phosphorylase: ECBG_01364.
- dTTP => dTMP. dTTP + H2O <=> dTMP + Diphosphate (R11323, EC 3.6.1.-). Catalysed by nucleoside triphosphate pyrophosphatase: ECBG_01467.
- UTP => UMP. UTP + H2O <=> UMP + Diphosphate (R00662, EC 3.6.1.-). Catalysed by nucleoside triphosphate pyrophosphatase: ECBG_01467.
- UTP => dUTP. UTP + Formate <=> dUTP + CO2 + H2O (R11635, EC 1.1.98.6). Catalysed by ribonucleoside-triphosphate reductase (formate): ECBG_02061.
- CTP => CMP. CTP + H2O <=> CMP + Diphosphate (R00515, EC 3.6.1.-). Catalysed by nucleoside triphosphate pyrophosphatase: ECBG_01467.
- Cytosine => Uracil. Cytosine + H2O <=> Uracil + Ammonia (R00974, EC 3.5.4.1). Catalysed by cytosine/creatinine deaminase: ECBG_00307.
- Cytosine <=> Cytidine. Cytidine + Orthophosphate <=> Cytosine + alpha-D-Ribose 1-phosphate (R02296, EC 2.4.2.2). Catalysed by pyrimidine-nucleoside phosphorylase: ECBG_01364.
- Cytidine => CMP. ATP + Cytidine <=> ADP + CMP (R00513, EC 2.7.1.48). Catalysed by uridine kinase: ECBG_02381.
- Cytidine => CMP. UTP + Cytidine <=> UDP + CMP (R00516). Catalysed by uridine kinase: ECBG_02381.
- CMP <=> CDP. ATP + CMP <=> ADP + CDP (R00512, EC 2.7.4.25). Catalysed by CMP/dCMP kinase: ECBG_01821.
- CDP => dCDP. dCDP + Thioredoxin disulfide + H2O <=> Thioredoxin + CDP (R02024, EC 1.17.4.1). Catalysed by ribonucleoside-diphosphate reductase alpha chain: ECBG_00060, ECBG_00136; ribonucleoside-diphosphate reductase beta chain: ECBG_00059.
- dCMP => dUMP. dCMP + H2O <=> dUMP + Ammonia (R01663, EC 3.5.4.12). Catalysed by dCMP deaminase: ECBG_02210.
- dCMP <=> dCDP. ATP + dCMP <=> ADP + dCDP (R01665, EC 2.7.4.25). Catalysed by CMP/dCMP kinase: ECBG_01821.
- Deoxycytidine => Deoxyuridine. Deoxycytidine + H2O <=> Deoxyuridine + Ammonia (R02485, EC 3.5.4.5). Catalysed by cytidine deaminase: ECBG_00681, ECBG_01366.
- Cytidine => CMP. GTP + Cytidine <=> GDP + CMP (R00517, EC 2.7.1.48). Catalysed by uridine kinase: ECBG_02381.
- Cytidine => CMP. dATP + Cytidine <=> dADP + CMP (R01548). Catalysed by uridine kinase: ECBG_02381.
- Cytidine => Uridine. Cytidine + H2O <=> Uridine + Ammonia (R01878, EC 3.5.4.5). Catalysed by cytidine deaminase: ECBG_00681, ECBG_01366.
- Cytidine => CMP. dGTP + Cytidine <=> dGDP + CMP (R02091). Catalysed by uridine kinase: ECBG_02381.
- Cytidine => CMP. dCTP + Cytidine <=> dCDP + CMP (R02371). Catalysed by uridine kinase: ECBG_02381.
- Cytidine => CMP. dUTP + Cytidine <=> dUDP + CMP (R02372). Catalysed by uridine kinase: ECBG_02381.
- CTP => dCTP. CTP + Formate <=> dCTP + CO2 + H2O (R11636, EC 1.1.98.6). Catalysed by ribonucleoside-triphosphate reductase (formate): ECBG_02061.
- 5-Methylcytosine => Thymine. 5-Methylcytosine + H2O <=> Thymine + Ammonia (R01411, EC 3.5.4.1). Catalysed by cytosine/creatinine deaminase: ECBG_00307.
- 2',3'-Cyclic UMP => 3'-UMP. 2',3'-Cyclic UMP + H2O <=> 3'-UMP (R03538, EC 3.1.4.16). Catalysed by 2',3'-cyclic-nucleotide 2'-phosphodiesterase / 3'-nucleotidase: ECBG_02423; 2',3'-cyclic-nucleotide 2'-phosphodiesterase: ECBG_01463.
- 3'-UMP => Uridine. 3'-UMP + H2O <=> Uridine + Orthophosphate (R01877, EC 3.1.3.6). Catalysed by 2',3'-cyclic-nucleotide 2'-phosphodiesterase / 3'-nucleotidase: ECBG_02423.
- 2',3'-Cyclic CMP => 3'-CMP. 2',3'-Cyclic CMP + H2O <=> 3'-CMP (R03929, EC 3.1.4.16). Catalysed by 2',3'-cyclic-nucleotide 2'-phosphodiesterase / 3'-nucleotidase: ECBG_02423; 2',3'-cyclic-nucleotide 2'-phosphodiesterase: ECBG_01463.
- 3'-CMP => Cytidine. 3'-CMP + H2O <=> Cytidine + Orthophosphate (R02370, EC 3.1.3.6). Catalysed by 2',3'-cyclic-nucleotide 2'-phosphodiesterase / 3'-nucleotidase: ECBG_02423.
